Organism: Bacillus mesophilum. Proteins placed by automatic annotation (unreviewed entries).

Sub-pathway: N-formimidoyl-L-glutamate from L-histidine
Step 1 of 3: histidine ammonia-lyase (EC 4.3.1.3). Genes: hutH (F7732_14665, A0A7V7UUR1)
  L-histidine = trans-urocanate + NH4(+) [RHEA:21232]
Step 2 of 3: urocanate hydratase (EC 4.2.1.49). Genes: hutU (F7732_00195, A0A7V7UWZ0)
  4-imidazolone-5-propanoate = trans-urocanate + H2O [RHEA:13101]
Step 3 of 3: imidazolonepropionase (EC 3.5.2.7). Genes: hutI (F7732_00190, A0A7V7RP63)
  4-imidazolone-5-propanoate + H2O = N-formimidoyl-L-glutamate [RHEA:23660]

Pathway: L-histidine degradation into L-glutamate (amino-acid degradation) in Bacillus mesophilum.
